L-serine biosynthesis in Bombyx mandarina

Class: Amino-acid biosynthesis. Proteins placed by automatic annotation (unreviewed entries).

Sub-pathway: L-serine from 3-phospho-D-glycerate
Step 2 of 3: phosphoserine transaminase (EC 2.6.1.52). Genes: LOC114239740 (A0A6J2J9U1)
  O-phospho-L-serine + 2-oxoglutarate = 3-phosphooxypyruvate + L-glutamate [RHEA:14329]
  4-(phosphooxy)-L-threonine + 2-oxoglutarate = (R)-3-hydroxy-2-oxo-4-phosphooxybutanoate + L-glutamate [RHEA:16573]

Not placed at a step:
Other members. Genes: LOC114243018 (A0A6J2JKR4)
